Vibrio_splendidus_S52_bc47_testmultiplegenomes (TheMEMOLab/SalmonMicrobialGenomeAtlas_SMGA): adenosylcobalamin biosynthesis II (aerobic)
Organism: Vibrio splendidus
3 reactions and 2 genes.
The model file names no subsystems; reactions are grouped by the subsystem or pathway that their identifiers have in BiGG, VMH, KEGG or MetaCyc, so a group may be only a fragment of its pathway.

- S-Adenosyl-L-methionine + Uroporphyrinogen III ⇌ H+ + S-Adenosyl-L-homocysteine + pre1 in the cytosol. S adenosyl L methionine uroporphyrinogen III C methyltransferase (EC 2.1.1.107), encoded by Vibrio_splendidus_S52_bc47__testmultiplegenomes.RAST.CDS.3548.
- S-Adenosyl-L-methionine + pre1 ⇌ S-Adenosyl-L-homocysteine + Dihydrosirohydrochlorin in the cytosol. S adenosyl L methionine precorrin 1 C methyltransferase (EC 2.1.1.107), encoded by Vibrio_splendidus_S52_bc47__testmultiplegenomes.RAST.CDS.3548.
- O2 + Reduced FMN ⇌ H+ + D-Erythrose 4-phosphate + 5,6-Dimethylbenzimidazole + dialurate in the cytosol. R_rxn41287 (EC 1.13.11.79), encoded by Vibrio_splendidus_S52_bc47__testmultiplegenomes.RAST.CDS.3850 or Vibrio_splendidus_S52_bc47__testmultiplegenomes.RAST.CDS.3850.

Genes: Vibrio_splendidus_S52_bc47__testmultiplegenomes.RAST.CDS.3548, Vibrio_splendidus_S52_bc47__testmultiplegenomes.RAST.CDS.3850